Thiamine diphosphate biosynthesis in Tersicoccus phoenicis

Class: Cofactor biosynthesis. Proteins placed by automatic annotation (unreviewed entries).

Sub-pathway: 4-amino-2-methyl-5-diphosphomethylpyrimidine from 5-amino-1-(5-phospho-D-ribosyl)imidazole
Step 2 of 3: hydroxymethylpyrimidine kinase (EC 2.7.1.49); phosphooxymethylpyrimidine kinase (EC 2.7.4.7). Genes: BKD30_07890 (A0A1R1LAY1)
  4-amino-5-hydroxymethyl-2-methylpyrimidine + ATP = 4-amino-2-methyl-5-(phosphooxymethyl)pyrimidine + ADP + H(+) [RHEA:23096]
  4-amino-2-methyl-5-(phosphooxymethyl)pyrimidine + ATP = 4-amino-2-methyl-5-(diphosphooxymethyl)pyrimidine + ADP [RHEA:19893]

Sub-pathway: 4-methyl-5-(2-phosphoethyl)-thiazole from 5-(2-hydroxyethyl)-4-methylthiazole
Step 1 of 1: hydroxyethylthiazole kinase (EC 2.7.1.50). Genes: thiM (BKD30_07880, A0A1R1LAX2)
  5-(2-hydroxyethyl)-4-methylthiazole + ATP = 4-methyl-5-(2-phosphooxyethyl)-thiazole + ADP + H(+) [RHEA:24212]

Sub-pathway: thiamine phosphate from 4-amino-2-methyl-5-diphosphomethylpyrimidine and 4-methyl-5-(2-phosphoethyl)-thiazole
Step 1 of 1: thiamine phosphate synthase (EC 2.5.1.3). Genes: thiE (BKD30_07885, A0A1R1LAX3)
  2-(2-carboxy-4-methylthiazol-5-yl)ethyl phosphate + 4-amino-2-methyl-5-(diphosphooxymethyl)pyrimidine + 2 H(+) = thiamine phosphate + CO2 + diphosphate [RHEA:47848]
  2-[(2R,5Z)-2-carboxy-4-methylthiazol-5(2H)-ylidene]ethyl phosphate + 4-amino-2-methyl-5-(diphosphooxymethyl)pyrimidine + 2 H(+) = thiamine phosphate + CO2 + diphosphate [RHEA:47844]
  4-methyl-5-(2-phosphooxyethyl)-thiazole + 4-amino-2-methyl-5-(diphosphooxymethyl)pyrimidine + H(+) = thiamine phosphate + diphosphate [RHEA:22328]

Sub-pathway: thiamine diphosphate from thiamine phosphate
Step 1 of 1: thiamine-phosphate kinase (EC 2.7.4.16). Genes: thiL (BKD30_01965, A0A1R1LLE6)
  thiamine phosphate + ATP = thiamine diphosphate + ADP [RHEA:15913]

Not placed at a step:
Member: pyridoxal kinase (EC 2.7.1.35). Genes: BKD30_11685 (A0A1R1L7R0)
  pyridoxal + ATP = pyridoxal 5'-phosphate + ADP + H(+) [RHEA:10224]
